Regulon: AALP_AA8G006700 targets
Species: Arabis alpina
Database: PlantRegMap
Method: promoter motif matches that lie in conserved elements or pass the FunTFBS conservation filter

Targets with a functional binding site (FunTFBS) (216):
AALP_AA1G003000, AALP_AA1G024900, AALP_AA1G036900, AALP_AA1G064500, AALP_AA1G067000, AALP_AA1G080300, AALP_AA1G081600, AALP_AA1G103300, AALP_AA1G107300, AALP_AA1G117200, AALP_AA1G143000, AALP_AA1G156200, AALP_AA1G162300, AALP_AA1G165500, AALP_AA1G172800, AALP_AA1G208300, AALP_AA1G210400, AALP_AA1G214900, AALP_AA1G223400, AALP_AA1G227200, AALP_AA1G247500, AALP_AA1G253300, AALP_AA1G301500, AALP_AA1G313800, AALP_AA1G330400,
AALP_AA1G330500, AALP_AA2G000400, AALP_AA2G068900, AALP_AA2G119900, AALP_AA2G136900, AALP_AA2G150200, AALP_AA2G162200, AALP_AA2G189200, AALP_AA2G192500, AALP_AA2G196800, AALP_AA2G211600, AALP_AA2G216200, AALP_AA2G226300, AALP_AA2G229000, AALP_AA2G231100, AALP_AA3G013800, AALP_AA3G019400, AALP_AA3G043400, AALP_AA3G048700, AALP_AA3G049500, AALP_AA3G074600, AALP_AA3G079100, AALP_AA3G109900, AALP_AA3G110100, AALP_AA3G112100,
AALP_AA3G119400, AALP_AA3G128300, AALP_AA3G148400, AALP_AA3G189500, AALP_AA3G192800, AALP_AA3G192900, AALP_AA3G200600, AALP_AA3G202100, AALP_AA3G202800, AALP_AA3G207800, AALP_AA3G207900, AALP_AA3G209600, AALP_AA3G216000, AALP_AA3G233400, AALP_AA3G252300, AALP_AA3G254300, AALP_AA3G265100, AALP_AA3G276400, AALP_AA3G295700, AALP_AA3G307500, AALP_AA3G342000, AALP_AA3G365000, AALP_AA4G009100, AALP_AA4G019600, AALP_AA4G023400,
AALP_AA4G044700, AALP_AA4G086600, AALP_AA4G127400, AALP_AA4G127500, AALP_AA4G135000, AALP_AA4G140200, AALP_AA4G143100, AALP_AA4G153800, AALP_AA4G171900, AALP_AA4G187400, AALP_AA4G193600, AALP_AA4G193700, AALP_AA4G194000, AALP_AA4G194100, AALP_AA4G211600, AALP_AA4G216100, AALP_AA4G239600, AALP_AA4G246900, AALP_AA4G247000, AALP_AA4G255700, AALP_AA4G257700, AALP_AA4G267900, AALP_AA4G269400, AALP_AA5G004700, AALP_AA5G027400,
AALP_AA5G037000, AALP_AA5G061000, AALP_AA5G061600, AALP_AA5G064600, AALP_AA5G066500, AALP_AA5G086600, AALP_AA5G096300, AALP_AA5G108400, AALP_AA5G145200, AALP_AA5G167500, AALP_AA5G185400, AALP_AA5G214200, AALP_AA5G214300, AALP_AA5G221200, AALP_AA5G232000, AALP_AA5G232900, AALP_AA5G235400, AALP_AA5G244200, AALP_AA5G247300, AALP_AA5G248800, AALP_AA5G248900, AALP_AA5G265300, AALP_AA5G272700, AALP_AA5G272800, AALP_AA5G280300,
AALP_AA5G281000, AALP_AA5G290100, AALP_AA6G009200, AALP_AA6G014200, AALP_AA6G031800, AALP_AA6G045300, AALP_AA6G085900, AALP_AA6G094500, AALP_AA6G106000, AALP_AA6G147100, AALP_AA6G148100, AALP_AA6G168200, AALP_AA6G174800, AALP_AA6G175800, AALP_AA6G204400, AALP_AA6G204500, AALP_AA6G264000, AALP_AA6G283200, AALP_AA6G303800, AALP_AA6G333300, AALP_AA6G348100, AALP_AA7G001500, AALP_AA7G023800, AALP_AA7G062500, AALP_AA7G076700,
AALP_AA7G129900, AALP_AA7G161600, AALP_AA7G203800, AALP_AA7G224400, AALP_AA7G242500, AALP_AA7G257600, AALP_AA7G264200, AALP_AA7G268600, AALP_AA7G277100, AALP_AA7G279800, AALP_AA8G022000, AALP_AA8G022200, AALP_AA8G022600, AALP_AA8G038400, AALP_AA8G043400, AALP_AA8G049600, AALP_AA8G065200, AALP_AA8G069900, AALP_AA8G073500, AALP_AA8G093300, AALP_AA8G096600, AALP_AA8G104100, AALP_AA8G127600, AALP_AA8G135400, AALP_AA8G150200,
AALP_AA8G158500, AALP_AA8G160600, AALP_AA8G167100, AALP_AA8G169300, AALP_AA8G169400, AALP_AA8G176700, AALP_AA8G302500, AALP_AA8G303200, AALP_AA8G314400, AALP_AA8G314600, AALP_AA8G333500, AALP_AA8G335600, AALP_AA8G342000, AALP_AA8G348300, AALP_AA8G365500, AALP_AA8G368800, AALP_AA8G374800, AALP_AA8G374900, AALP_AA8G377800, AALP_AA8G381200, AALP_AA8G387700, AALP_AA8G388200, AALP_AA8G420800, AALP_AA8G426300, AALP_AA8G460200,
AALP_AA8G465100, AALP_AA8G468800, AALP_AA8G474900, AALP_AA8G486900, AALP_AA8G502100, AALP_AA8G508200, AALP_AA8G508700, AALP_AAs42697U000400, AALP_AAs42893U000400, AALP_AAs49758U000300, AALP_AAs50253U000400, AALP_AAs51321U000800, AALP_AAs58574U000500, AALP_AAs62505U000200, AALP_AAs64694U000400, AALP_AAs68488U001100

Targets with a motif in a conserved element (230):
AALP_AA8G470700, AALP_AA2G034500, AALP_AA5G179000, AALP_AA8G199200, AALP_AA8G324700, AALP_AA1G286200, AALP_AA6G294700, AALP_AA8G257500, AALP_AA4G091400, AALP_AA8G426700, AALP_AA1G058800, AALP_AA8G408100, AALP_AA6G170300, AALP_AA6G297400, AALP_AA2G002300, AALP_AA8G448400, AALP_AA3G079500, AALP_AA6G112300, AALP_AA5G040800, AALP_AA3G195900, AALP_AA5G133100, AALP_AA8G052400, AALP_AA5G151300, AALP_AA3G352000, AALP_AA7G092500,
AALP_AAs58011U000100, AALP_AA1G134400, AALP_AA2G200800, AALP_AA2G047600, AALP_AA6G055000, AALP_AA4G269200, AALP_AA1G045800, AALP_AA8G482800, AALP_AA1G029700, AALP_AA2G151500, AALP_AA4G217600, AALP_AA8G081300, AALP_AA4G176600, AALP_AA1G056200, AALP_AA8G130800, AALP_AA3G018000, AALP_AA3G285600, AALP_AA5G222800, AALP_AA1G320600, AALP_AA2G055300, AALP_AA4G122500, AALP_AA7G213900, AALP_AA4G009300, AALP_AA3G191900, AALP_AA3G166400,
AALP_AA5G244300, AALP_AA1G286300, AALP_AA5G130500, AALP_AA6G016300, AALP_AA3G026000, AALP_AA4G032700, AALP_AA8G451300, AALP_AA3G011400, AALP_AA4G010800, AALP_AA1G209800, AALP_AA8G033900, AALP_AA2G128600, AALP_AA7G233100, AALP_AA4G157900, AALP_AA3G004200, AALP_AA8G449900, AALP_AA4G085600, AALP_AA8G481100, AALP_AA3G156300, AALP_AA4G151400, AALP_AA8G076800, AALP_AA2G229100, AALP_AA2G240200, AALP_AA1G034000, AALP_AA3G102700,
AALP_AA7G206900, AALP_AA7G249600, AALP_AA3G187200, AALP_AA6G254700, AALP_AAs50253U000100, AALP_AA1G260600, AALP_AA1G031200, AALP_AA6G164100, AALP_AA3G126500, AALP_AA8G042200, AALP_AA8G261200, AALP_AA6G169900, AALP_AA8G042300, AALP_AA7G269900, AALP_AA5G170900, AALP_AA2G035400, AALP_AA8G113000, AALP_AA4G265100, AALP_AA6G105600, AALP_AAs46367U000200, AALP_AA7G040700, AALP_AA8G320200, AALP_AA5G047500, AALP_AA1G350000, AALP_AA3G082500,
AALP_AA8G470800, AALP_AA4G109500, AALP_AA2G151000, AALP_AA4G091700, AALP_AA5G186400, AALP_AA2G099900, AALP_AA1G274600, AALP_AA6G234700, AALP_AA8G129100, AALP_AA5G012600, AALP_AA4G113900, AALP_AA2G231000, AALP_AA1G305600, AALP_AA6G214800, AALP_AA1G237000, AALP_AA8G347200, AALP_AA4G265400, AALP_AA3G025900, AALP_AA4G214700, AALP_AA8G445600, AALP_AA3G037400, AALP_AA3G011300, AALP_AA2G115800, AALP_AA4G036500, AALP_AA5G104700,
AALP_AA2G171900, AALP_AA8G511900, AALP_AA8G450000, AALP_AA1G292500, AALP_AA2G133500, AALP_AA1G263000, AALP_AA1G278000, AALP_AA8G183100, AALP_AA6G215500, AALP_AA4G020300, AALP_AA3G223600, AALP_AA2G145000, AALP_AA1G215800, AALP_AA4G218600, AALP_AA6G293400, AALP_AA1G137200, AALP_AA6G055100, AALP_AA1G293200, AALP_AA8G093700, AALP_AA8G209200, AALP_AA3G004000, AALP_AA2G135400, AALP_AA3G075700, AALP_AA5G146900, AALP_AA8G314500,
AALP_AA8G017900, AALP_AA1G007500, AALP_AA8G455800, AALP_AA1G172600, AALP_AA4G038500, AALP_AA8G511800, AALP_AA6G241800, AALP_AA5G171600, AALP_AA8G023700, AALP_AA2G145600, AALP_AA3G041800, AALP_AA6G181000, AALP_AA4G110200, AALP_AA3G091100, AALP_AA7G211700, AALP_AA4G269300, AALP_AA7G102400, AALP_AA4G038600, AALP_AA3G081500, AALP_AA7G278600, AALP_AA1G133300, AALP_AA2G162400, AALP_AA8G126100, AALP_AA3G144600, AALP_AA8G005500,
AALP_AA4G081600, AALP_AA6G296200, AALP_AA5G042900, AALP_AA4G062500, AALP_AA2G166500, AALP_AA8G446500, AALP_AA3G224600, AALP_AA6G248700, AALP_AA5G198500, AALP_AA8G343800, AALP_AA6G058300, AALP_AA1G010800, AALP_AA8G217700, AALP_AA5G147000, AALP_AA4G188500, AALP_AA4G181700, AALP_AA8G210500, AALP_AA6G071200, AALP_AA1G210800, AALP_AA1G069700, AALP_AA1G172700, AALP_AA6G342800, AALP_AA8G185200, AALP_AA7G258100, AALP_AA2G190400,
AALP_AA5G169700, AALP_AA5G005000, AALP_AA4G255200, AALP_AA3G006400, AALP_AA8G013800, AALP_AA8G012500, AALP_AA6G162800, AALP_AA8G015400, AALP_AA2G240100, AALP_AA2G214000, AALP_AA5G265100, AALP_AA6G124000, AALP_AA6G170600, AALP_AA3G315300, AALP_AA1G080900, AALP_AA7G251400, AALP_AA3G170600, AALP_AA3G117400, AALP_AA1G308800, AALP_AA8G011500, AALP_AA1G246500, AALP_AA4G109600, AALP_AA7G015700, AALP_AA6G040400, AALP_AA3G136300,
AALP_AA6G162000, AALP_AA3G176100, AALP_AA8G155500, AALP_AA1G279700, AALP_AA1G213700
